Heme O biosynthesis in Mycobacterium shigaense

Class: Porphyrin-containing compound metabolism. Proteins placed by automatic annotation (unreviewed entries).

Sub-pathway: heme O from protoheme
Step 1 of 1: heme o synthase (EC 2.5.1.141). Genes: ctaB (MSG_02124, A0A1Z4EH37)
  heme b + (2E,6E)-farnesyl diphosphate + H2O = Fe(II)-heme o + diphosphate [RHEA:28070]
